Organism: Escherichia coli (strain ATCC 55124 / KO11)
Category: Metabolic
Propagated by homology from PW000815

Description
The biosynthesis of L-tryptophan begins with L-glutamine interacting with a chorismate through a anthranilate synthase which results in a L-glutamic acid, a pyruvic acid, a hydrogen ion and a 2-aminobenzoic acid. The aminobenzoic acid interacts with a phosphoribosyl pyrophosphate through an anthranilate synthase component II resulting in a pyrophosphate and a N-(5-phosphoribosyl)-anthranilate. The latter compound is then metabolized by an indole-3-glycerol phosphate synthase / phosphoribosylanthranilate isomerase resulting in a 1-(o-carboxyphenylamino)-1-deoxyribulose 5'-phosphate. This compound then interacts with a hydrogen ion through a indole-3-glycerol phosphate synthase / phosphoribosylanthranilate isomerase resulting in the release of carbon dioxide, a water molecule and a (1S,2R)-1-C-(indol-3-yl)glycerol 3-phosphate. The latter compound then interacts with a D-glyceraldehyde 3-phosphate and an Indole. The indole interacts with an L-serine through a tryptophan synthase, β subunit dimer resulting in a water molecule and an L-tryptophan. The metabolism of L-tryptophan starts with L-tryptophan being dehydrogenated by a tryptophanase / L-cysteine desulfhydrase resulting in the release of a hydrogen ion, an Indole and a 2-aminoacrylic acid. The latter compound is isomerized into a 2-iminopropanoate. This compound then interacts with a water molecule and a hydrogen ion spontaneously resulting in the release of an Ammonium and a pyruvic acid. The pyruvic acid then interacts with a coenzyme A through a NAD driven pyruvate dehydrogenase complex resulting in the release of a NADH, a carbon dioxide and an Acetyl-CoA

Reactions among these elements
1. 2-Aminoacrylic acid => 2-iminopropanoate
2. 2-iminopropanoate + Water + Hydrogen Ion => Ammonium + Pyruvic acid

Compounds and other labels in the diagram
(1S,2R)-1-C-(indol-3-yl)glycerol 3-phosphate; 1-(o-carboxyphenylamino)-1'-deoxyribulose 5'-phosphate; 2-Aminoacrylic acid; 2-Aminobenzoic acid; 2-iminopropanoate; Acetyl-CoA; Ammonium; Chorismate; D-Glutamine; D-Glyceraldehyde 3-phosphate; Indole; L-Glutamic acid; L-Glutamine; L-Serine; L-Tryptophan; Lipid A;  N-(5-phosphoribosyl)-anthranilate; NAD; NADH; Phosphoribosyl pyrophosphate; Pyruvic acid

Pathway: Tryptophan Metabolism (PW684873)